L-cysteine biosynthesis in Allobranchiibius huperziae

Class: Amino-acid biosynthesis. Proteins placed by automatic annotation (unreviewed entries).

Sub-pathway: L-cysteine from L-homocysteine and L-serine
Step 1 of 2: cystathionine beta-synthase (EC 4.2.1.22). Genes: HNR15_000675 (A0A853D905)
  L-homocysteine + L-serine = L,L-cystathionine + H2O [RHEA:10112]
